Organism: Vaccinium macrocarpon
Source: MapMan bin assignment (PLAZA 5.0)

Genes assigned to this bin (1):
- vmacro12085

MapMan bin: RNA processing > organelle machinery > RNA modification > C-to-U RNA editing > PPR-type RNA editing factor activities > RNA editing factor (MEF7)
Identifier: 16.11.3.3.4.5
Parent bin: RNA processing > organelle machinery > RNA modification > C-to-U RNA editing > PPR-type RNA editing factor activities
